AGORA2 Pseudomonas putida DLL E4: Heme synthesis
Organism: Pseudomonas putida DLL E4
9 reactions and 9 genes.
Reactions are grouped by the subsystem they have in other AGORA2 strains.

- Fe2+ + Protoporphyrin -> 2 H+ + Protoheme in the cytoplasm. Ferrochelatase, Cytosol, encoded by Pseudomonas_putida_DLL_E4__.RAST.CDS.790.
- Farnesyl diphosphate + H2O + Protoheme -> Heme O + Diphosphate in the cytoplasm. Heme O synthase (EC 2.5.1.-), encoded by Pseudomonas_putida_DLL_E4__.RAST.CDS.86 or Pseudomonas_putida_DLL_E4__.RAST.CDS.860.
- L-Glutamate 1-semialdehyde <-> 5-Amino-4-oxopentanoate in the cytoplasm. glutamate-1-semialdehyde aminotransferase (EC 5.4.3.8), encoded by Pseudomonas_putida_DLL_E4__.RAST.CDS.5294.
- 2 5-Amino-4-oxopentanoate -> 2 H2O + H+ + Porphobilinogen in the cytoplasm. Porphobilinogen Synthase (EC 4.2.1.24), encoded by Pseudomonas_putida_DLL_E4__.RAST.CDS.3434.
- H2O + 4 Porphobilinogen -> Hydroxymethylbilane + 4 Ammonium in the cytoplasm. Hydroxymethylbilane Synthase (EC 2.5.1.61, 4.3.1.8), encoded by Pseudomonas_putida_DLL_E4__.RAST.CDS.173.
- Hydroxymethylbilane -> H2O + Uroporphyrinogen III in the cytoplasm. Uroporphyrinogen-Iii Synthase (EC 4.2.1.75), encoded by Pseudomonas_putida_DLL_E4__.RAST.CDS.174.
- 4 H+ + Uroporphyrinogen III -> 4 CO2 + Coproporphyrinogen III in the cytoplasm. Uroporphyrinogen Decarboxylase (Uroporphyrinogen Iii) (EC 4.1.1.37), encoded by Pseudomonas_putida_DLL_E4__.RAST.CDS.5596.
- Coproporphyrinogen III + 2 H+ + O2 -> 2 CO2 + 2 H2O + Protoporphyrinogen IX in the cytoplasm. Coproporphyrinogen Oxidase (O2 Required) (EC 1.3.3.3), encoded by Pseudomonas_putida_DLL_E4__.RAST.CDS.49.
- UroporphyrinogenI + 4 H+ -> 4 CO2 + Coproporphyrinogen I in the cytoplasm. uroporphyrinogen decarboxylase (uroporphyrinogen I) (EC 4.1.1.37), encoded by Pseudomonas_putida_DLL_E4__.RAST.CDS.5596.